MapMan bin: Vesicle trafficking > post-Golgi trafficking
Species: Brachypodium distachyon
Database: MapMan bin assignment (PLAZA 5.0)
Identifier: 22.3
Parent bin: Vesicle trafficking
Child terms with annotated genes: Vesicle trafficking > post-Golgi trafficking > clathrin coated vesicle (CCV) machinery (51); Vesicle trafficking > post-Golgi trafficking > coat protein recruiting (28); Vesicle trafficking > post-Golgi trafficking > vacuolar protein sorting (14); Vesicle trafficking > post-Golgi trafficking > vesicle tethering (119); Vesicle trafficking > post-Golgi trafficking > target membrane fusion (61)

Vesicle trafficking > post-Golgi trafficking > clathrin coated vesicle (CCV) machinery (51):
Bradi3g36167, LOC100820878, LOC100821197, LOC100825405, LOC100825733, LOC100825998, LOC100826432, LOC100827074, LOC100827676, LOC100827928, LOC100828279, LOC100829426, LOC100829540, LOC100829556, LOC100829679, LOC100829893, LOC100830220, LOC100830317, LOC100830643, LOC100831247, LOC100831536, LOC100831932, LOC100832373, LOC100833430, LOC100833432,
LOC100833599, LOC100834030, LOC100834590, LOC100835103, LOC100835269, LOC100835474, LOC100836556, LOC100836681, LOC100837941, LOC100837988, LOC100838068, LOC100838420, LOC100839284, LOC100841026, LOC100841671, LOC100842049, LOC100842166, LOC100842707, LOC100842885, LOC100843438, LOC100843701, LOC100844620, LOC100845320, LOC100846078, LOC100846355,
LOC100846755

Vesicle trafficking > post-Golgi trafficking > coat protein recruiting (28):
Bradi2g53100 LOC100820897 LOC100821355 LOC100821825 LOC100822487 LOC100825133 LOC100825440 LOC100825543 LOC100825863 LOC100825923 LOC100826050 LOC100826243 LOC100826708 LOC100827755 LOC100831852 LOC100832113 LOC100835333 LOC100836075 LOC100836668 LOC100836709 LOC100840767 LOC100840992 LOC100843342 LOC100843677 LOC100845351
LOC100846432 LOC104581611 LOC104582887

Vesicle trafficking > post-Golgi trafficking > vacuolar protein sorting (14):
- LOC100825752 (vacuolar-sorting receptor 1)
- LOC100826153 (receptor homology region, transmembrane domain- and RING domain-containing protein 2)
- LOC100826212 (protein LIKE COV 2)
- LOC100827132 (vacuolar-sorting receptor 7)
- LOC100827220 (vacuolar-sorting receptor 1)
- LOC100828057 (vacuolar-sorting receptor 1)
- LOC100832568 (vacuolar-sorting receptor 1)
- LOC100833104 (protein LIKE COV 1)
- LOC100837254 (protein LIKE COV 2)
- LOC100841921 (vacuolar-sorting receptor 6)
- LOC100842745 (protein LIKE COV 1)
- LOC100843068 (protein LIKE COV 1)
- LOC100844532 (receptor homology region, transmembrane domain- and RING domain-containing protein 1)
- LOC100845565 (receptor homology region, transmembrane domain- and RING domain-containing protein 1)

Vesicle trafficking > post-Golgi trafficking > vesicle tethering (119):
Bradi1g65362 LOC100822679 LOC100827891 LOC100841613 LOC100827359 LOC100835889 LOC100845343 LOC100829353 LOC100836026 LOC100826281 LOC100845963 LOC100826798 LOC100824057 LOC100828361 LOC100829396 LOC100837858 LOC100824781 LOC100822877 LOC100824664 LOC100823879 LOC100829632 LOC100820987 LOC100825124 LOC100835493 LOC100825991
LOC100830557 LOC100834130 LOC100823113 LOC100832824 LOC100840947 LOC100836616 LOC100824908 Bradi5g12701 LOC100826678 LOC100843273 LOC100845124 LOC100836925 LOC100846914 LOC100836335 LOC100823809 LOC100838450 LOC100845848 LOC100832061 LOC100836908 LOC100841973 Bradi4g26762 LOC100837099 LOC100833502 LOC100822716 LOC100840960
LOC100843388 LOC100825325 LOC100836958 LOC100828714 LOC100831523 LOC100837006 LOC100831005 LOC100827535 LOC100838197 LOC100830636 LOC100836572 LOC100833955 LOC100837500 LOC100822044 LOC100845773 LOC100830932 LOC100835716 LOC100836667 LOC100823622 LOC100825290 LOC100823009 LOC100845776 LOC100826758 LOC100845928 LOC100843531
LOC100846022 LOC100822166 LOC100845386 LOC100828896 LOC100835995 LOC100831290 LOC100830624 LOC100827564 LOC100834728 LOC100836823 LOC100833417 LOC100826537 LOC100842421 LOC100829797 LOC100826423 LOC100822924 LOC100846928 LOC100841427 LOC100837211 LOC100828334 LOC100831841 LOC100826229 LOC100821026 LOC100826034 LOC100826427
LOC100829573 LOC100839878 LOC100832139 LOC100833016 LOC100839258 LOC100840876 LOC100832173 LOC100846542 LOC100846835 LOC100842425 LOC104584412 LOC100839494 LOC100837482 LOC100843418 LOC100834005 LOC100821917 LOC100821204 LOC104583780 LOC100830933

Vesicle trafficking > post-Golgi trafficking > target membrane fusion (61):
- LOC100826170 (syntaxin-121)
- LOC100839100 (syntaxin-124)
- LOC100840999 (syntaxin-52)
- LOC100825105 (uncharacterized LOC100825105)
- LOC100834125 (nucleoprotein TPR)
- LOC100844778 (syntaxin-22)
- LOC100833927 (syntaxin-related protein KNOLLE)
- LOC100823616 (bet1-like protein At1g29060)
- LOC100822511 (novel plant SNARE 13)
- LOC100841461 (novel plant SNARE 13)
- LOC100844780 (vesicle-associated membrane protein 711)
- LOC100837971 (vesicle-associated membrane protein 721)
- LOC100830762 (syntaxin-132)
- LOC100838158 (novel plant SNARE 11)
- LOC100845480 (syntaxin-22)
- LOC100827456 (VAMP-like protein YKT61)
- LOC100841404 (syntaxin-132)
- LOC100825373 (uncharacterized LOC100825373)
- Bradi4g24630
- LOC100843636 (bet1-like protein At4g14600)
- LOC100842574 (SNAP25 homologous protein SNAP33)
- LOC100822792 (syntaxin-71)
- LOC100826539 (vesicle-fusing ATPase)
- LOC100840335 (syntaxin-52)
- LOC100839222 (bet1-like SNARE 1-1)
- LOC100837114 (SNAP25 homologous protein SNAP33)
- LOC100824893 (syntaxin-61)
- LOC100824201 (vacuolar protein sorting-associated protein 45 homolog)
- LOC100829101 (Golgi SNAP receptor complex member 1-2)
- LOC100825035 (25.3 kDa vesicle transport protein)
- LOC100837662 (vesicle-associated membrane protein 711)
- LOC100836893 (syntaxin-132)
- LOC100834897 (25.3 kDa vesicle transport protein)
- LOC100824082 (syntaxin-32)
- LOC100824985 (vesicle transport v-SNARE 13)
- LOC100829665 (vesicle-associated membrane protein 724)
- LOC100839400 (vesicle transport v-SNARE 13)
- LOC100839146 (Golgi SNAP receptor complex member 1-1)
- LOC100843580 (alpha-soluble NSF attachment protein)
- LOC100843389 (vesicle-associated membrane protein 721)
- LOC100845119 (syntaxin-72)
- LOC100837017 (uncharacterized LOC100837017)
- LOC100826157 (vesicle-associated membrane protein 727)
- Bradi3g50767
- LOC100843493 (syntaxin-43)
- LOC100839307 (bet1-like SNARE 1-1)
- LOC100830104 (vesicle transport v-SNARE 13)
- LOC100833499 (phytolongin Phyl1.1)
- LOC100826207 (syntaxin-124)
- LOC100844928 (putative vesicle-associated membrane protein 726)
- LOC100839390 (VAMP-like protein YKT61)
- LOC100822138 (vesicle-associated membrane protein 714)
- LOC100825424 (syntaxin-52)
- LOC100837077 (vesicle transport v-SNARE 13)
- LOC100835373 (syntaxin-81)
- LOC100831079 (putative vesicle-associated membrane protein 726)
- LOC100827287 (SNAP25 homologous protein SNAP33)
- LOC100845035 (syntaxin-related protein KNOLLE)
- LOC100846482 (SNAP25 homologous protein SNAP33)
- LOC100835218 (syntaxin-71)
- LOC100836304 (membrin-11)
